Galactose metabolism in Thioclava indica

Class: Carbohydrate metabolism. Proteins placed by automatic annotation (unreviewed entries).

Member: UDP-glucose 4-epimerase (EC 5.1.3.2). Genes: DT23_11060 (A0A074K020), DT23_16250 (A0A074KAR9)
  UDP-alpha-D-glucose = UDP-alpha-D-galactose [RHEA:22168]
